3-deoxy-D-manno-octulosonate biosynthesis in Marinospirillum celere

Class: Carbohydrate biosynthesis. Proteins placed by automatic annotation (unreviewed entries).

Sub-pathway: 3-deoxy-D-manno-octulosonate from D-ribulose 5-phosphate
Step 2 of 3: 3-deoxy-8-phosphooctulonate synthase (EC 2.5.1.55). Genes: kdsA (SAMN05660443_2386, A0A1I1IL41)
  D-arabinose 5-phosphate + phosphoenolpyruvate + H2O = 3-deoxy-alpha-D-manno-2-octulosonate-8-phosphate + phosphate [RHEA:14053]
